Regulon: Achn214671 targets (part 1 of 2)
Species: Actinidia chinensis
Database: PlantRegMap
Method: promoter scan with the factor's binding motif, no further support

Genes with the motif in their promoter (4543):
Achn376971, Achn117871, Achn274651, Achn124181, Achn209911, Achn216601, Achn354351, Achn134031, Achn091011, Achn343551, Achn296181, Achn278691, Achn287461, Achn136061, Achn177281, Achn005981, Achn045891, Achn361091, Achn083421, Achn173961, Achn084071, Achn100871, Achn165361, Achn077311, Achn177151,
Achn209821, Achn220931, Achn175781, Achn236491, Achn185801, Achn159781, Achn243241, Achn227381, Achn143591, Achn127461, Achn256451, Achn236101, Achn096621, Achn168821, Achn248931, Achn375431, Achn243261, Achn263721, Achn014901, Achn307171, Achn008201, Achn130931, Achn024321, Achn310321, Achn343181,
Achn355241, Achn112781, Achn202281, Achn304391, Achn175701, Achn127751, Achn182641, Achn329541, Achn184501, Achn261541, Achn190581, Achn145231, Achn086471, Achn068631, Achn346351, Achn304631, Achn282941, Achn186411, Achn008321, Achn353561, Achn346371, Achn221951, Achn137421, Achn290141, Achn151721,
Achn270221, Achn105341, Achn135911, Achn136921, Achn097721, Achn187911, Achn191121, Achn314691, Achn005811, Achn259801, Achn280261, Achn028131, Achn147891, Achn035191, Achn300711, Achn337921, Achn063641, Achn184001, Achn272721, Achn362901, Achn133891, Achn009561, Achn081521, Achn252681, Achn067081,
Achn064311, Achn077491, Achn159041, Achn136811, Achn059111, Achn069211, Achn090421, Achn233821, Achn201241, Achn388991, Achn040651, Achn148621, Achn381651, Achn238221, Achn316311, Achn260461, Achn359041, Achn314881, Achn313791, Achn182551, Achn298871, Achn338481, Achn159021, Achn071241, Achn346011,
Achn050061, Achn292461, Achn138531, Achn293531, Achn293881, Achn151701, Achn339831, Achn207241, Achn145031, Achn255181, Achn145561, Achn318761, Achn284421, Achn352321, Achn149711, Achn063041, Achn147411, Achn062961, Achn017001, Achn203851, Achn162961, Achn152891, Achn214001, Achn105551, Achn108871,
Achn053481, Achn109251, Achn169721, Achn305051, Achn352791, Achn077481, Achn065171, Achn096601, Achn115301, Achn177401, Achn333031, Achn161321, Achn134331, Achn027151, Achn219571, Achn293241, Achn377141, Achn023861, Achn111651, Achn109821, Achn358731, Achn261931, Achn312251, Achn020741, Achn161011,
Achn077561, Achn292041, Achn094061, Achn077081, Achn150421, Achn207491, Achn004751, Achn007991, Achn055731, Achn178721, Achn120921, Achn247491, Achn353711, Achn366701, Achn184891, Achn370181, Achn075201, Achn287301, Achn108861, Achn205211, Achn179431, Achn210711, Achn251861, Achn153051, Achn366151,
Achn020901, Achn124311, Achn056801, Achn058571, Achn373941, Achn221651, Achn055421, Achn106371, Achn051141, Achn196601, Achn111321, Achn248151, Achn323891, Achn331201, Achn101731, Achn107831, Achn085411, Achn095031, Achn291641, Achn371841, Achn317721, Achn283971, Achn175661, Achn180321, Achn328801,
Achn247321, Achn378201, Achn099841, Achn259281, Achn301051, Achn223991, Achn362981, Achn207291, Achn036151, Achn152071, Achn267331, Achn203581, Achn032031, Achn051851, Achn251281, Achn389911, Achn059651, Achn302431, Achn183571, Achn229891, Achn348871, Achn313141, Achn079771, Achn018281, Achn145861,
Achn183071, Achn014431, Achn177461, Achn380021, Achn261211, Achn250941, Achn358091, Achn074871, Achn307161, Achn179161, Achn366441, Achn372741, Achn344801, Achn249581, Achn367081, Achn095591, Achn269791, Achn318451, Achn010871, Achn388821, Achn010921, Achn133861, Achn048601, Achn256331, Achn078011,
Achn387331, Achn098281, Achn009501, Achn028041, Achn303991, Achn266991, Achn375621, Achn179771, Achn380031, Achn368341, Achn314221, Achn273731, Achn246951, Achn242741, Achn016471, Achn294461, Achn057831, Achn171281, Achn079071, Achn012761, Achn029961, Achn313591, Achn063851, Achn059761, Achn226371,
Achn282031, Achn045971, Achn023871, Achn149171, Achn235021, Achn202431, Achn309941, Achn125731, Achn111351, Achn248061, Achn295481, Achn316991, Achn138731, Achn292271, Achn211031, Achn249211, Achn058951, Achn086271, Achn209651, Achn055291, Achn160461, Achn149081, Achn104111, Achn220821, Achn213761,
Achn251651, Achn362181, Achn336811, Achn238681, Achn122121, Achn108711, Achn274691, Achn332451, Achn047971, Achn015471, Achn311071, Achn223391, Achn015331, Achn292031, Achn322851, Achn061651, Achn185611, Achn117251, Achn378901, Achn330441, Achn138471, Achn270241, Achn340641, Achn151811, Achn149761,
Achn201651, Achn141811, Achn149811, Achn355441, Achn061621, Achn198611, Achn089601, Achn020991, Achn079671, Achn177901, Achn064381, Achn339031, Achn037271, Achn365751, Achn091741, Achn323031, Achn083751, Achn086071, Achn191911, Achn288501, Achn317441, Achn192951, Achn063211, Achn114411, Achn211761,
Achn227611, Achn199961, Achn298271, Achn090661, Achn266111, Achn214041, Achn165801, Achn355531, Achn094461, Achn352861, Achn378851, Achn077401, Achn375731, Achn324751, Achn057661, Achn328481, Achn034941, Achn205391, Achn022791, Achn167361, Achn157761, Achn007721, Achn087541, Achn243301, Achn350781,
Achn286611, Achn357811, Achn042471, Achn148131, Achn354161, Achn389711, Achn232241, Achn156971, Achn301861, Achn304971, Achn116931, Achn005661, Achn093721, Achn286791, Achn387591, Achn358521, Achn085861, Achn311891, Achn356941, Achn281231, Achn296121, Achn247841, Achn182171, Achn333941, Achn204641,
Achn154041, Achn389011, Achn314071, Achn099061, Achn173901, Achn141341, Achn203471, Achn276021, Achn004851, Achn076491, Achn049191, Achn366651, Achn103851, Achn379771, Achn098341, Achn194701, Achn201151, Achn092711, Achn051611, Achn369471, Achn346871, Achn018951, Achn249161, Achn388451, Achn049011,
Achn194991, Achn055371, Achn362771, Achn051261, Achn191991, Achn249831, Achn026891, Achn140081, Achn269931, Achn076701, Achn388061, Achn294661, Achn116831, Achn341361, Achn340551, Achn004291, Achn029111, Achn213751, Achn326261, Achn139131, Achn231481, Achn291991, Achn183561, Achn232461, Achn071951,
Achn136011, Achn276941, Achn069391, Achn000591, Achn065101, Achn061521, Achn048241, Achn297041, Achn119611, Achn023361, Achn182901, Achn046431, Achn269051, Achn107801, Achn337001, Achn193051, Achn032961, Achn367541, Achn068411, Achn114441, Achn073821, Achn036961, Achn241451, Achn148351, Achn051091,
Achn101151, Achn202161, Achn252031, Achn139411, Achn085791, Achn037871, Achn295781, Achn249231, Achn172061, Achn286631, Achn025031, Achn295491, Achn197701, Achn294281, Achn166751, Achn360831, Achn313171, Achn025211, Achn291771, Achn341311, Achn180541, Achn121781, Achn331211, Achn199651, Achn327571,
Achn076381, Achn279231, Achn388101, Achn234371, Achn159631, Achn138621, Achn153041, Achn068721, Achn252111, Achn365771, Achn214371, Achn132591, Achn199781, Achn031921, Achn015811, Achn105351, Achn013221, Achn038101, Achn358961, Achn296491, Achn142681, Achn317821, Achn226861, Achn073961, Achn256301,
Achn271891, Achn323981, Achn116591, Achn189231, Achn136441, Achn199801, Achn018261, Achn049381, Achn169431, Achn225971, Achn191761, Achn173091, Achn215291, Achn167541, Achn187021, Achn144031, Achn339671, Achn127391, Achn161511, Achn067821, Achn279741, Achn356991, Achn243081, Achn159461, Achn218281,
Achn037011, Achn057571, Achn354251, Achn250141, Achn201531, Achn126001, Achn152911, Achn056591, Achn080851, Achn274831, Achn216771, Achn215201, Achn162171, Achn240431, Achn361261, Achn208611, Achn214071, Achn038121, Achn030501, Achn337801, Achn234571, Achn086661, Achn078661, Achn195651, Achn240111,
Achn123231, Achn193311, Achn212231, Achn180071, Achn005121, Achn245851, Achn144971, Achn386771, Achn228591, Achn282211, Achn003851, Achn044011, Achn078191, Achn109371, Achn212391, Achn123311, Achn252391, Achn013041, Achn346171, Achn271431, Achn203321, Achn150121, Achn068471, Achn118381, Achn041651,
Achn186581, Achn149131, Achn286731, Achn383781, Achn350851, Achn258921, Achn270781, Achn323731, Achn079411, Achn223371, Achn329801, Achn265331, Achn292731, Achn071631, Achn104631, Achn176751, Achn222461, Achn029361, Achn369331, Achn044801, Achn283261, Achn224751, Achn110611, Achn072741, Achn007671,
Achn209441, Achn069831, Achn085701, Achn326761, Achn356421, Achn227651, Achn091151, Achn284311, Achn244331, Achn258901, Achn344901, Achn091521, Achn019511, Achn331781, Achn121611, Achn229291, Achn242781, Achn119651, Achn153221, Achn185221, Achn037981, Achn283801, Achn044761, Achn195871, Achn313911,
Achn202881, Achn062081, Achn330131, Achn382291, Achn179791, Achn342311, Achn341461, Achn377131, Achn193031, Achn321151, Achn196451, Achn018041, Achn323991, Achn370651, Achn345461, Achn106591, Achn254331, Achn016451, Achn251391, Achn311741, Achn077991, Achn199451, Achn215161, Achn335221, Achn116441,
Achn041511, Achn086021, Achn158431, Achn007421, Achn349361, Achn306601, Achn109941, Achn164151, Achn143461, Achn089351, Achn033941, Achn167911, Achn215841, Achn114511, Achn306871, Achn152461, Achn204691, Achn194041, Achn065801, Achn280511, Achn092891, Achn166661, Achn294491, Achn256551, Achn288031,
Achn085091, Achn200581, Achn207111, Achn260921, Achn252811, Achn153901, Achn217791, Achn379461, Achn188751, Achn338691, Achn047071, Achn077121, Achn312151, Achn292151, Achn240631, Achn330241, Achn224891, Achn282021, Achn291711, Achn133541, Achn174561, Achn195181, Achn119301, Achn073981, Achn300891,
Achn014291, Achn350661, Achn162911, Achn120831, Achn125511, Achn317921, Achn358061, Achn054261, Achn220321, Achn051291, Achn336671, Achn106001, Achn020131, Achn329401, Achn201051, Achn371621, Achn209401, Achn376621, Achn093761, Achn228551, Achn161041, Achn093891, Achn341681, Achn115451, Achn069471,
Achn186561, Achn300041, Achn053701, Achn193751, Achn317161, Achn384991, Achn299241, Achn347931, Achn056831, Achn007511, Achn360841, Achn384591, Achn120321, Achn083071, Achn337241, Achn354801, Achn251451, Achn013641, Achn275701, Achn096911, Achn020671, Achn070801, Achn277101, Achn096751, Achn230621,
Achn360621, Achn142751, Achn305031, Achn281861, Achn261981, Achn079081, Achn124171, Achn151771, Achn042741, Achn307921, Achn248261, Achn205431, Achn021581, Achn255451, Achn200081, Achn033191, Achn187541, Achn226881, Achn141391, Achn027811, Achn032251, Achn256071, Achn120541, Achn081721, Achn024331,
Achn047671, Achn353571, Achn175641, Achn105871, Achn254921, Achn158161, Achn230941, Achn214021, Achn225261, Achn323531, Achn316641, Achn133821, Achn024771, Achn268801, Achn236271, Achn156801, Achn345711, Achn245241, Achn298721, Achn195161, Achn371911, Achn280151, Achn264561, Achn097401, Achn164351,
Achn188391, Achn100631, Achn034261, Achn284221, Achn377881, Achn294171, Achn162871, Achn276991, Achn027251, Achn384691, Achn237401, Achn174101, Achn221791, Achn156551, Achn214221, Achn188111, Achn309141, Achn116091, Achn066941, Achn146101, Achn264761, Achn099211, Achn163951, Achn270551, Achn383581,
Achn240761, Achn183801, Achn009881, Achn120651, Achn014371, Achn011991, Achn096211, Achn006771, Achn050581, Achn257831, Achn264951, Achn309271, Achn040621, Achn334141, Achn079311, Achn374071, Achn288591, Achn015051, Achn210541, Achn247531, Achn094121, Achn249541, Achn252251, Achn235761, Achn087801,
Achn276741, Achn302331, Achn326121, Achn099431, Achn264601, Achn095151, Achn158811, Achn344511, Achn330161, Achn296971, Achn013291, Achn334051, Achn315841, Achn232821, Achn139371, Achn277741, Achn091141, Achn159071, Achn379071, Achn005481, Achn138921, Achn333361, Achn131451, Achn038541, Achn185091,
Achn048561, Achn184271, Achn361691, Achn329841, Achn085911, Achn261091, Achn222081, Achn132031, Achn052981, Achn360501, Achn368221, Achn231691, Achn161981, Achn292221, Achn152361, Achn069591, Achn298511, Achn149071, Achn384531, Achn127311, Achn125621, Achn145171, Achn256851, Achn122651, Achn316071,
Achn040921, Achn047481, Achn194051, Achn179871, Achn375291, Achn168881, Achn133851, Achn291741, Achn379161, Achn333621, Achn084531, Achn264241, Achn060441, Achn264941, Achn087531, Achn083971, Achn031291, Achn023751, Achn316361, Achn244451, Achn374781, Achn373161, Achn108691, Achn041791, Achn330901,
Achn191851, Achn261361, Achn244621, Achn224691, Achn130721, Achn063421, Achn288761, Achn259601, Achn328341, Achn128571, Achn256731, Achn085921, Achn083221, Achn171081, Achn015101, Achn203411, Achn087741, Achn278161, Achn143251, Achn106191, Achn206091, Achn227641, Achn011191, Achn153531, Achn228391,
Achn066751, Achn064551, Achn240711, Achn251151, Achn259661, Achn391121, Achn339991, Achn158241, Achn258201, Achn236941, Achn314001, Achn330651, Achn379681, Achn078931, Achn313581, Achn316921, Achn378641, Achn211571, Achn193171, Achn161591, Achn043371, Achn256751, Achn297611, Achn224181, Achn314161,
Achn236681, Achn282221, Achn101501, Achn382551, Achn018941, Achn270691, Achn266261, Achn069291, Achn227891, Achn221401, Achn122031, Achn250581, Achn334261, Achn146431, Achn382191, Achn375061, Achn309511, Achn204711, Achn031631, Achn375281, Achn010211, Achn268691, Achn378461, Achn337401, Achn240441,
Achn210561, Achn142691, Achn115431, Achn103881, Achn390191, Achn383401, Achn008581, Achn195861, Achn125691, Achn185121, Achn145771, Achn059601, Achn097011, Achn323511, Achn379561, Achn356751, Achn095891, Achn098091, Achn131801, Achn045141, Achn317571, Achn348171, Achn198061, Achn201281, Achn096041,
Achn180021, Achn015441, Achn254351, Achn307351, Achn355391, Achn240481, Achn218731, Achn271691, Achn333461, Achn268381, Achn384171, Achn109181, Achn335991, Achn045871, Achn133501, Achn056671, Achn361711, Achn087141, Achn364881, Achn200021, Achn371471, Achn223741, Achn121481, Achn006901, Achn162181,
Achn231101, Achn385361, Achn022551, Achn016831, Achn244971, Achn072371, Achn111861, Achn124271, Achn092081, Achn160771, Achn041871, Achn387221, Achn279431, Achn329001, Achn239891, Achn389571, Achn380801, Achn224711, Achn309521, Achn288291, Achn387341, Achn167241, Achn034911, Achn140631, Achn053721,
Achn264091, Achn372031, Achn072531, Achn317651, Achn050221, Achn219021, Achn079461, Achn080661, Achn170911, Achn387301, Achn068961, Achn107921, Achn096731, Achn023711, Achn266371, Achn155001, Achn001301, Achn226591, Achn386791, Achn172201, Achn171171, Achn346881, Achn204461, Achn077871, Achn276261,
Achn100661, Achn300921, Achn186821, Achn195771, Achn153211, Achn174491, Achn249321, Achn383181, Achn235491, Achn027461, Achn236771, Achn018091, Achn184601, Achn280501, Achn374801, Achn321261, Achn331611, Achn068371, Achn017221, Achn239921, Achn355471, Achn213351, Achn353691, Achn356551, Achn080241,
Achn172361, Achn249021, Achn003601, Achn156361, Achn266691, Achn125441, Achn355991, Achn366121, Achn123051, Achn264161, Achn005171, Achn163371, Achn286991, Achn268831, Achn193411, Achn245561, Achn124111, Achn062811, Achn123901, Achn353931, Achn348231, Achn383941, Achn003871, Achn284481, Achn056721,
Achn365721, Achn162461, Achn053181, Achn259101, Achn009981, Achn093201, Achn087721, Achn301821, Achn106601, Achn113711, Achn335611, Achn186841, Achn339731, Achn376681, Achn146271, Achn122891, Achn346001, Achn147941, Achn027471, Achn337821, Achn342771, Achn077501, Achn369081, Achn062601, Achn307151,
Achn330551, Achn325341, Achn270731, Achn018901, Achn034501, Achn176571, Achn312401, Achn106471, Achn080841, Achn055641, Achn283791, Achn321361, Achn111301, Achn362171, Achn066741, Achn096081, Achn202701, Achn087351, Achn049561, Achn181491, Achn083761, Achn167861, Achn348101, Achn018481, Achn158931,
Achn009821, Achn055751, Achn380091, Achn274201, Achn082531, Achn040521, Achn051181, Achn068841, Achn229551, Achn288731, Achn066311, Achn133961, Achn014711, Achn177921, Achn143291, Achn117961, Achn232651, Achn374371, Achn178191, Achn278491, Achn254461, Achn199041, Achn240021, Achn210021, Achn124411,
Achn061171, Achn019311, Achn237651, Achn039541, Achn165981, Achn362941, Achn345471, Achn295071, Achn047681, Achn227801, Achn305291, Achn112741, Achn232551, Achn304041, Achn015711, Achn092421, Achn259171, Achn090311, Achn350691, Achn374281, Achn247421, Achn038701, Achn030051, Achn146141, Achn191821,
Achn327421, Achn188421, Achn339241, Achn035851, Achn215171, Achn255911, Achn106961, Achn370291, Achn187571, Achn075051, Achn133881, Achn043001, Achn314891, Achn326781, Achn003691, Achn118211, Achn330801, Achn226121, Achn309971, Achn347151, Achn106081, Achn345041, Achn122331, Achn337891, Achn073051,
Achn345831, Achn267471, Achn173571, Achn050411, Achn073391, Achn320611, Achn133361, Achn190541, Achn246241, Achn287261, Achn208591, Achn317521, Achn355191, Achn390061, Achn017311, Achn240311, Achn077631, Achn356701, Achn146331, Achn217751, Achn377601, Achn329471, Achn049511, Achn121381, Achn365621,
Achn191041, Achn087671, Achn019851, Achn360631, Achn298901, Achn215701, Achn322661, Achn156711, Achn228021, Achn161641, Achn155631, Achn294711, Achn014361, Achn225681, Achn386491, Achn378171, Achn097081, Achn066951, Achn272831, Achn100051, Achn082901, Achn070251, Achn259721, Achn350841, Achn117831,
Achn118071, Achn108641, Achn281871, Achn331341, Achn307011, Achn105101, Achn329341, Achn065471, Achn107521, Achn370061, Achn127501, Achn161971, Achn166471, Achn060231, Achn168601, Achn106891, Achn270381, Achn152631, Achn299431, Achn271781, Achn143141, Achn307211, Achn264391, Achn075601, Achn141371,
Achn351301, Achn007081, Achn202441, Achn187651, Achn295011, Achn241271, Achn353411, Achn013171, Achn272941, Achn081421, Achn031521, Achn062431, Achn353991, Achn269561, Achn357351, Achn360661, Achn136491, Achn354271, Achn008341, Achn034091, Achn326311, Achn142001, Achn176821, Achn266041, Achn151451,
Achn157481, Achn245701, Achn276131, Achn364481, Achn103201, Achn128211, Achn309261, Achn085551, Achn196281, Achn213081, Achn139191, Achn205451, Achn037461, Achn276751, Achn305531, Achn182291, Achn075951, Achn172101, Achn354181, Achn179701, Achn093951, Achn212511, Achn187271, Achn142241, Achn006721,
Achn284361, Achn073351, Achn057841, Achn274401, Achn383731, Achn151961, Achn357781, Achn154481, Achn207001, Achn211701, Achn047791, Achn230041, Achn285371, Achn033401, Achn080651, Achn323941, Achn321111, Achn143261, Achn182881, Achn263981, Achn356111, Achn048261, Achn286301, Achn364521, Achn228351,
Achn106251, Achn253251, Achn311191, Achn158271, Achn019721, Achn263891, Achn380231, Achn038491, Achn076661, Achn142331, Achn043071, Achn266851, Achn092131, Achn052561, Achn073741, Achn290951, Achn303471, Achn317331, Achn004641, Achn020941, Achn309771, Achn317091, Achn315521, Achn203141, Achn318331,
Achn150971, Achn062591, Achn264311, Achn131871, Achn310951, Achn177041, Achn355141, Achn337701, Achn081991, Achn286061, Achn329311, Achn233831, Achn130971, Achn312771, Achn072291, Achn094181, Achn368581, Achn379491, Achn009301, Achn274331, Achn139221, Achn317551, Achn348721, Achn074921, Achn127281,
Achn155271, Achn273771, Achn031931, Achn340201, Achn114641, Achn262251, Achn019611, Achn052261, Achn345991, Achn262201, Achn246911, Achn143031, Achn087661, Achn077571, Achn377431, Achn093811, Achn005551, Achn256791, Achn090861, Achn276921, Achn194211, Achn327111, Achn361531, Achn333981, Achn016211,
Achn149541, Achn109071, Achn089661, Achn197361, Achn124151, Achn233951, Achn344731, Achn329351, Achn129331, Achn262991, Achn210331, Achn287001, Achn324641, Achn292301, Achn030621, Achn022491, Achn005781, Achn332151, Achn298661, Achn351601, Achn204851, Achn221821, Achn267971, Achn232381, Achn235461,
Achn251791, Achn118741, Achn187991, Achn355281, Achn048571, Achn139891, Achn205201, Achn229601, Achn177611, Achn191511, Achn371651, Achn381031, Achn076251, Achn322691, Achn259151, Achn250971, Achn098131, Achn212301, Achn383441, Achn043741, Achn224581, Achn021851, Achn044731, Achn273601, Achn227521,
Achn183841, Achn162891, Achn117551, Achn115521, Achn086111, Achn250061, Achn082081, Achn286681, Achn076461, Achn176991, Achn025061, Achn337771, Achn381691, Achn106541, Achn341371, Achn302621, Achn382881, Achn105981, Achn348491, Achn096321, Achn153891, Achn294671, Achn333611, Achn297621, Achn119321,
Achn260611, Achn200241, Achn012741, Achn059361, Achn265341, Achn267561, Achn349551, Achn188971, Achn307301, Achn299211, Achn356011, Achn141741, Achn124651, Achn014811, Achn307631, Achn046201, Achn037751, Achn262911, Achn133551, Achn297951, Achn332791, Achn204741, Achn373491, Achn312121, Achn142501,
Achn277161, Achn111401, Achn220191, Achn157631, Achn291871, Achn242311, Achn177351, Achn024631, Achn323871, Achn071071, Achn020751, Achn060901, Achn172761, Achn201061, Achn358351, Achn290821, Achn011331, Achn094771, Achn004331, Achn178441, Achn238261, Achn064431, Achn138441, Achn219461, Achn177601,
Achn097931, Achn150541, Achn146541, Achn267371, Achn147781, Achn069701, Achn255211, Achn375651, Achn161961, Achn023281, Achn221421, Achn027141, Achn019711, Achn253571, Achn116471, Achn208131, Achn008361, Achn189951, Achn316371, Achn110111, Achn096071, Achn190301, Achn365111, Achn107851, Achn162011,
Achn120031, Achn250881, Achn213391, Achn354791, Achn221731, Achn054721, Achn099961, Achn302871, Achn278961, Achn338631, Achn153581, Achn346111, Achn383131, Achn122421, Achn258521, Achn179341, Achn066511, Achn351611, Achn040541, Achn245781, Achn060811, Achn335601, Achn254381, Achn368251, Achn076591,
Achn157181, Achn152131, Achn182891, Achn178041, Achn117991, Achn259631, Achn307491, Achn067701, Achn295351, Achn113901, Achn197621, Achn031321, Achn130101, Achn175861, Achn329411, Achn222581, Achn162581, Achn237251, Achn135471, Achn386751, Achn035341, Achn222571, Achn203221, Achn152801, Achn086351,
Achn270721, Achn255401, Achn133211, Achn145741, Achn259901, Achn061801, Achn176241, Achn163531, Achn142251, Achn000971, Achn332911, Achn103631, Achn164291, Achn214381, Achn157521, Achn023491, Achn390791, Achn007731, Achn206051, Achn243411, Achn332391, Achn120361, Achn342961, Achn265791, Achn245071,
Achn070821, Achn098161, Achn006151, Achn262121, Achn320121, Achn231311, Achn002921, Achn130121, Achn303481, Achn224401, Achn304761, Achn148361, Achn208951, Achn224571, Achn315681, Achn011501, Achn270251, Achn197191, Achn187491, Achn072901, Achn174031, Achn102001, Achn320251, Achn073761, Achn194221,
Achn190971, Achn300471, Achn122051, Achn181801, Achn280891, Achn018631, Achn158831, Achn294561, Achn255361, Achn142401, Achn186421, Achn114961, Achn258431, Achn117471, Achn277571, Achn352441, Achn245931, Achn145951, Achn076991, Achn117621, Achn155441, Achn054111, Achn215691, Achn348961, Achn269741,
Achn076821, Achn292561, Achn365811, Achn118091, Achn143961, Achn377211, Achn033631, Achn291211, Achn276461, Achn371521, Achn217781, Achn280071, Achn325851, Achn123441, Achn077951, Achn161871, Achn110071, Achn075921, Achn289131, Achn001031, Achn188021, Achn027091, Achn211751, Achn369781, Achn362431,
Achn127831, Achn048251, Achn145111, Achn102261, Achn372271, Achn346911, Achn374941, Achn201991, Achn188561, Achn231891, Achn091181, Achn344581, Achn281261, Achn034571, Achn011081, Achn129931, Achn204191, Achn174291, Achn198231, Achn256671, Achn281461, Achn386971, Achn084241, Achn303801, Achn320601,
Achn336761, Achn131581, Achn158351, Achn155181, Achn369421, Achn108451, Achn373711, Achn383491, Achn300531, Achn301121, Achn108201, Achn266601, Achn134501, Achn224151, Achn085061, Achn366881, Achn112841, Achn221511, Achn057981, Achn196881, Achn076281, Achn098101, Achn283571, Achn317141, Achn001241,
Achn275661, Achn083781, Achn205321, Achn357741, Achn100271, Achn047921, Achn286441, Achn033901, Achn361181, Achn123181, Achn348151, Achn046941, Achn321331, Achn076191, Achn348431, Achn086891, Achn368241, Achn039291, Achn136201, Achn094741, Achn121021, Achn115741, Achn029841, Achn325391, Achn039911,
Achn049661, Achn229541, Achn232321, Achn308101, Achn135241, Achn064181, Achn166411, Achn247981, Achn005361, Achn025271, Achn024361, Achn176341, Achn223801, Achn354331, Achn011721, Achn252721, Achn285641, Achn093881, Achn004231, Achn082391, Achn223601, Achn322541, Achn203591, Achn108131, Achn172441,
Achn291471, Achn168041, Achn352091, Achn000511, Achn101791, Achn311261, Achn287821, Achn123991, Achn317201, Achn295211, Achn315321, Achn273991, Achn172591, Achn075861, Achn066771, Achn249011, Achn241581, Achn047291, Achn041441, Achn233261, Achn127671, Achn271791, Achn174351, Achn329581, Achn279221,
Achn289451, Achn230921, Achn299131, Achn050441, Achn354831, Achn308231, Achn289861, Achn284971, Achn338521, Achn366771, Achn128221, Achn161071, Achn287861, Achn159971, Achn384751, Achn249691, Achn299001, Achn211731, Achn303711, Achn368941, Achn352951, Achn188181, Achn197921, Achn268091, Achn034521,
Achn140021, Achn297081, Achn183241, Achn175081, Achn189241, Achn027201, Achn192241, Achn092491, Achn382691, Achn373881, Achn162831, Achn277691, Achn164511, Achn305191, Achn093851, Achn117851, Achn334961, Achn213181, Achn258751, Achn331651, Achn219611, Achn373541, Achn389281, Achn356381, Achn380581,
Achn032261, Achn261811, Achn287631, Achn157691, Achn014661, Achn345961, Achn064351, Achn372651, Achn263441, Achn130401, Achn337601, Achn245491, Achn066031, Achn311561, Achn058011, Achn268491, Achn130461, Achn150781, Achn214801, Achn240171, Achn376181, Achn044071, Achn165731, Achn017271, Achn162431,
Achn257441, Achn254741, Achn208391, Achn274881, Achn255021, Achn094431, Achn384111, Achn173721, Achn125951, Achn213311, Achn169111, Achn199671, Achn138751, Achn204761, Achn142391, Achn207681, Achn094821, Achn375801, Achn306221, Achn286541, Achn125811, Achn362301, Achn004921, Achn084881, Achn074971,
Achn384781, Achn221901, Achn152611, Achn033461, Achn229281, Achn203501, Achn384411, Achn290521, Achn251351, Achn074541, Achn095731, Achn119961, Achn299851, Achn214611, Achn383811, Achn063881, Achn081471, Achn168941, Achn066191, Achn174311, Achn010341, Achn324811, Achn171831, Achn193741, Achn312311,
Achn319541, Achn235251, Achn331001, Achn160751, Achn363581, Achn243611, Achn341301, Achn148461, Achn232351, Achn380921, Achn249851, Achn167891, Achn135891, Achn186131, Achn149431, Achn007941, Achn012711, Achn066901, Achn099871, Achn007271, Achn355841, Achn053161, Achn304331, Achn021791, Achn072751,
Achn043221, Achn334041, Achn191131, Achn236351, Achn173651, Achn001921, Achn148251, Achn193301, Achn277441, Achn075631, Achn197751, Achn361591, Achn229231, Achn388131, Achn284091, Achn109501, Achn173261, Achn107421, Achn158951, Achn310471, Achn344911, Achn094041, Achn163961, Achn306001, Achn313341,
Achn292551, Achn068791, Achn299631, Achn190201, Achn136311, Achn359911, Achn282531, Achn003821, Achn049551, Achn017861, Achn162251, Achn336191, Achn329811, Achn301841, Achn313601, Achn081821, Achn147951, Achn197221, Achn274381, Achn254691, Achn296811, Achn344061, Achn216361, Achn209781, Achn342401,
Achn154441, Achn021731, Achn172821, Achn077031, Achn043671, Achn280721, Achn270561, Achn189781, Achn006941, Achn211201, Achn036501, Achn332441, Achn150011, Achn289951, Achn216081, Achn345611, Achn109571, Achn360801, Achn225321, Achn238191, Achn077731, Achn180901, Achn202141, Achn369061, Achn267241,
Achn039921, Achn331451, Achn065071, Achn131141, Achn257501, Achn170301, Achn216091, Achn367361, Achn330401, Achn318781, Achn111581, Achn207101, Achn339471, Achn263421, Achn246251, Achn196251, Achn192831, Achn131711, Achn320011, Achn088711, Achn092341, Achn282071, Achn317321, Achn326201, Achn013141,
Achn062491, Achn288491, Achn119881, Achn271951, Achn325311, Achn343321, Achn377221, Achn159551, Achn315631, Achn387351, Achn358191, Achn256741, Achn364021, Achn372731, Achn333491, Achn107081, Achn147561, Achn121971, Achn064081, Achn183691, Achn349261, Achn132121, Achn242871, Achn142121, Achn108111,
Achn230131, Achn288721, Achn025531, Achn154251, Achn057441, Achn222851, Achn266811, Achn207951, Achn078521, Achn362441, Achn194611, Achn028571, Achn000321, Achn246051, Achn358341, Achn344751, Achn367811, Achn213291, Achn266351, Achn089891, Achn116721, Achn333041, Achn381121, Achn295901, Achn159911
